Wybutosine-tRNA(Phe) biosynthesis in Zosterops hypoxanthus

Class: tRNA modification. Proteins placed by automatic annotation (unreviewed entries).

Member: tRNA 4-demethylwyosine synthase (AdoMet-dependent) (EC 4.1.3.44). Genes: Tyw1 (ZOSHYP_R06420, A0A7L2KKS6)
  N(1)-methylguanosine(37) in tRNA(Phe) + pyruvate + S-adenosyl-L-methionine = 4-demethylwyosine(37) in tRNA(Phe) + 5'-deoxyadenosine + L-methionine + CO2 + H2O [RHEA:36347]
Member: tRNA(Phe) 7-[(3-amino-3-carboxypropyl)-4-demethylwyosine(37)-N(4)]-methyltransferase (EC 2.1.1.282). Genes: Tyw3 (ZOSHYP_R03691, A0A7L2KMB0)
  4-demethyl-7-[(3S)-3-amino-3-carboxypropyl]wyosine(37) in tRNA(Phe) + S-adenosyl-L-methionine = 7-[(3S)-3-amino-3-carboxypropyl]wyosine(37) in tRNA(Phe) + S-adenosyl-L-homocysteine + H(+) [RHEA:36635]
Member: tRNA(Phe) [7-(3-amino-3-carboxypropyl)wyosine(37)-O]-methyltransferase (EC 2.1.1.290); tRNA(Phe) {7-[3-amino-3-(methoxycarbonyl)propyl]wyosine(37)-N}-methoxycarbonyltransferase (EC 2.3.1.231). Genes: Lcmt2 (ZOSHYP_R03766, A0A7L2L2K0)
  7-[(3S)-3-amino-3-carboxypropyl]wyosine(37) in tRNA(Phe) + S-adenosyl-L-methionine = 7-[(3S)-(3-amino-3-methoxycarbonyl)propyl]wyosine(37) in tRNA(Phe) + S-adenosyl-L-homocysteine [RHEA:36903]
  7-[(3S)-(3-amino-3-methoxycarbonyl)propyl]wyosine(37) in tRNA(Phe) + S-adenosyl-L-methionine + CO2 = wybutosine(37) in tRNA(Phe) + S-adenosyl-L-homocysteine + 2 H(+) [RHEA:37119]
